Isopentenyl diphosphate biosynthesis via mevalonate pathway in Bos indicus x Bos taurus

Class: Isoprenoid biosynthesis. Proteins placed by automatic annotation (unreviewed entries).

Sub-pathway: isopentenyl diphosphate from (R)-mevalonate
Step 1 of 3: mevalonate kinase (EC 2.7.1.36). Genes: MVK (A0A4W2C631)
  (R)-mevalonate + ATP = (R)-5-phosphomevalonate + ADP + H(+) [RHEA:17065]
Step 2 of 3: phosphomevalonate kinase (EC 2.7.4.2). Genes: ENSBIXG00000005445.1 (A0A4W2DCN6)
  (R)-5-phosphomevalonate + ATP = (R)-5-diphosphomevalonate + ADP [RHEA:16341]

Not placed at a step:
Other members. Genes: MVK (A0A4W2C9G8)
